One subsystem of Bipolaris_sorokiniana_COBRApy_compatible (JorgeAEP/JorgeEspejel_MasterThesis), a genome-scale metabolic model of Bipolaris sorokiniana: 7 reactions and 13 genes.

1. malonyl-CoA:N-methylanthraniloyl-CoA malonyltransferase (cyclizing), EC 2.3.1.159
   3 Malonyl-CoA + N-Methylanthraniloyl-CoA ⇌ H2O + 4 CoA + 3 CO2 + 1,3-Dihydroxy-N-methylacridone  (system)
   Genes: COCSADRAFT_152065
   Note: Included by getKEGGModelForOrganism (using HMMs)

2. (S)-2,3-epoxysqualene mutase (cyclizing, cucurbitadienol-forming), EC 5.4.99.33
   (S)-2,3-Epoxysqualene ⇌ Cucurbitadienol  (system)
   Genes: COCSADRAFT_197124
   Note: Included by getKEGGModelForOrganism (using HMMs)

3. L-alanine:vanillin aminotransferase, EC 2.6.1.119
   L-Alanine + 4-Hydroxy-3-methoxy-benzaldehyde ⇌ Pyruvate + Vanillylamine  (system)
   Genes: COCSADRAFT_296419 or COCSADRAFT_154326
   Note: Included by getKEGGModelForOrganism (using HMMs)

4. R12832, EC 1.14.14.-
   Oxygen + [Reduced NADPH---hemoprotein reductase] + 11-Carbonyl-20beta-hydroxycucurbitadienol ⇌ H2O + [Oxidized NADPH---hemoprotein reductase] + 11-Carbonyl-2beta,20beta-dihydroxycucurbitadienol  (system)
   Genes: COCSADRAFT_90707 or COCSADRAFT_144700 or COCSADRAFT_81362 or COCSADRAFT_241315 or COCSADRAFT_76274 or COCSADRAFT_27267
   Note: Included by getKEGGModelForOrganism (using HMMs)

5. R12834, EC 1.14.14.-
   Oxygen + [Reduced NADPH---hemoprotein reductase] + 19-Hydroxycucurbitadienol ⇌ H2O + [Oxidized NADPH---hemoprotein reductase] + 19,25-Dihydroxycucurbitadienol  (system)
   Genes: COCSADRAFT_90707 or COCSADRAFT_144700 or COCSADRAFT_81362
   Note: Included by getKEGGModelForOrganism (using HMMs)

6. R12846, EC 1.14.14.-
   Oxygen + Cholesterol + [Reduced NADPH---hemoprotein reductase] → H2O + [Oxidized NADPH---hemoprotein reductase] + 22-Hydroxycholesterol  (system)
   Genes: COCSADRAFT_99931 or COCSADRAFT_37040
   Note: Included by getKEGGModelForOrganism (using HMMs)

7. R12847, EC 1.14.14.-
   Oxygen + [Reduced NADPH---hemoprotein reductase] + 22-Hydroxycholesterol → H2O + [Oxidized NADPH---hemoprotein reductase] + 22,26-Dihydroxycholesterol  (system)
   Genes: COCSADRAFT_99931 or COCSADRAFT_37040 or COCSADRAFT_40532
   Note: Included by getKEGGModelForOrganism (using HMMs)

Subsystem: Biosynthesis of various alkaloids